UDP-N-acetyl-alpha-D-glucosamine biosynthesis in Ostreococcus tauri

Class: Nucleotide-sugar biosynthesis. Proteins placed by automatic annotation (unreviewed entries).

Sub-pathway: N-acetyl-alpha-D-glucosamine 1-phosphate from alpha-D-glucosamine 6-phosphate (route I)
Step 1 of 2: glucosamine-phosphate N-acetyltransferase (EC 2.3.1.4). Genes: OT_ostta02g02840 (A0A090M7L3)
  D-glucosamine 6-phosphate + acetyl-CoA = N-acetyl-D-glucosamine 6-phosphate + CoA + H(+) [RHEA:10292]
Step 2 of 2: phosphoacetylglucosamine mutase (EC 5.4.2.3). Genes: OT_ostta16g01390 (A0A096P8X1)
  N-acetyl-alpha-D-glucosamine 1-phosphate = N-acetyl-D-glucosamine 6-phosphate [RHEA:23804]
